Fatty acid synthesis in Leuconostoc carnosum JB16
Subsystem of AGORA2 Leuconostoc carnosum JB16, a genome-scale metabolic model of Leuconostoc carnosum JB16, version 2.01. It holds 77 reactions and 5 genes.
Reactions are grouped by the subsystem they have in other AGORA2 strains.

1. 3-oxoacyl-[acyl-carrier-protein] synthase (n-C10:0) (3OAS100), EC 2.3.1.41
   proton + Malonyl-[acyl-carrier protein] + Octanoyl-ACP (n-C8:0ACP) => 3-Oxodecanoyl-[acyl-carrier protein] + acyl carrier protein + Carbon dioxide  (cytoplasm)
   Genes: (C270_RS06670 or C270_RS07060) and C270_RS06645

2. 3-oxoacyl-[acyl-carrier-protein] reductase (n-C10:0) (3OAR100), EC 1.1.1.100
   3-Oxodecanoyl-[acyl-carrier protein] + proton + Nicotinamide adenine dinucleotide phosphate - reduced <=> (R)-3-Hydroxydecanoyl-[acyl-carrier protein] + Nicotinamide adenine dinucleotide phosphate  (cytoplasm)
   Genes: C270_RS06650 or C270_RS04450

3. 10-methyl-undecanoyl-ACPmalonyl-[acyl-carrier-protein] C-acyltransferase (decarboxylating) (3OAS10M11), EC 2.3.1.41
   10-methyl-undecanoyl-ACP + proton + Malonyl-[acyl-carrier protein] => 12-methyl-3-oxo-tridecanoyl-ACP + acyl carrier protein + Carbon dioxide  (cytoplasm)
   Genes: (C270_RS06670 or C270_RS07060) and C270_RS06645

4. 12-methyl-3-oxo-tridecanoyl-ACPNADP+ oxidoreductase (3OAR12M13), EC 1.1.1.100
   12-methyl-3-oxo-tridecanoyl-ACP + proton + Nicotinamide adenine dinucleotide phosphate - reduced <=> 12-methyl-3-hydroxy-tridecanoyl-ACP + Nicotinamide adenine dinucleotide phosphate  (cytoplasm)
   Genes: C270_RS06650 or C270_RS04450

5. 3-oxoacyl-[acyl-carrier-protein] synthase (n-C12:0) (3OAS120), EC 2.3.1.41
   Decanoyl-ACP (n-C10:0ACP) + proton + Malonyl-[acyl-carrier protein] => 3-Oxododecanoyl-[acyl-carrier protein] + acyl carrier protein + Carbon dioxide  (cytoplasm)
   Genes: C270_RS06645 and (C270_RS07060 or C270_RS06670)

6. 3-oxoacyl-[acyl-carrier-protein] reductase (n-C12:0) (3OAR120), EC 1.1.1.100
   3-Oxododecanoyl-[acyl-carrier protein] + proton + Nicotinamide adenine dinucleotide phosphate - reduced <=> (R)-3-Hydroxydodecanoyl-[acyl-carrier protein] + Nicotinamide adenine dinucleotide phosphate  (cytoplasm)
   Genes: C270_RS06650 or C270_RS04450

7. 12-methyl-tridecanoyl-ACPmalonyl-[acyl-carrier-protein] C-acyltransferase (decarboxylating) (3OAS12M13), EC 2.3.1.41
   12-methyl-tridecanoyl-ACP + proton + Malonyl-[acyl-carrier protein] => 14-methyl-3-oxo-pentadecanoyl-ACP + acyl carrier protein + Carbon dioxide  (cytoplasm)
   Genes: C270_RS06645 and (C270_RS06670 or C270_RS07060)

8. 14-methyl-3-oxo-pentadecanoyl-ACPNADP+ oxidoreductase (3OAR14M15), EC 1.1.1.100
   14-methyl-3-oxo-pentadecanoyl-ACP + proton + Nicotinamide adenine dinucleotide phosphate - reduced <=> 14-methyl-3-hydroxy-pentadecanoyl-ACP + Nicotinamide adenine dinucleotide phosphate  (cytoplasm)
   Genes: C270_RS04450 or C270_RS06650

9. 3-oxoacyl-[acyl-carrier-protein] synthase (n-C14:0) (3OAS140), EC 2.3.1.41
   Dodecanoyl-ACP (n-C12:0ACP) + proton + Malonyl-[acyl-carrier protein] => 3-Oxotetradecanoyl-[acyl-carrier protein] + acyl carrier protein + Carbon dioxide  (cytoplasm)
   Genes: C270_RS06645 and (C270_RS07060 or C270_RS06670)

10. 3-oxoacyl-[acyl-carrier-protein] reductase (n-C14:0) (3OAR140), EC 1.1.1.100
   3-Oxotetradecanoyl-[acyl-carrier protein] + proton + Nicotinamide adenine dinucleotide phosphate - reduced <=> (R)-3-Hydroxytetradecanoyl-[acyl-carrier protein] + Nicotinamide adenine dinucleotide phosphate  (cytoplasm)
   Genes: C270_RS04450 or C270_RS06650

11. 3-oxoacyl-[acyl-carrier-protein] synthase (n-C16:0) (3OAS160), EC 2.3.1.41
   proton + Malonyl-[acyl-carrier protein] + Myristoyl-ACP (n-C14:0ACP) => 3-Oxohexadecanoyl-[acyl-carrier protein] + acyl carrier protein + Carbon dioxide  (cytoplasm)
   Genes: (C270_RS07060 or C270_RS06670) and C270_RS06645

12. 3-oxoacyl-[acyl-carrier-protein] reductase (n-C16:0) (3OAR160), EC 1.1.1.100
   3-Oxohexadecanoyl-[acyl-carrier protein] + proton + Nicotinamide adenine dinucleotide phosphate - reduced <=> R-3-hydroxypalmitoyl-[acyl-carrier protein] + Nicotinamide adenine dinucleotide phosphate  (cytoplasm)
   Genes: C270_RS06650 or C270_RS04450

13. 3-oxoacyl-[acyl-carrier-protein] synthase (n-C18:0) (3OAS180), EC 2.3.1.41
   proton + Malonyl-[acyl-carrier protein] + Palmitoyl-ACP (n-C16:0ACP) => 3-Oxooctadecanoyl-[acyl-carrier protein] + acyl carrier protein + Carbon dioxide  (cytoplasm)
   Genes: C270_RS06645 and (C270_RS07060 or C270_RS06670)

14. 3-oxoacyl-[acyl-carrier-protein] reductase (n-C18:0) (3OAR180), EC 1.1.1.100
   3-Oxooctadecanoyl-[acyl-carrier protein] + proton + Nicotinamide adenine dinucleotide phosphate - reduced <=> (R)-3-Hydroxyoctadecanoyl-[acyl-carrier protein] + Nicotinamide adenine dinucleotide phosphate  (cytoplasm)
   Genes: C270_RS06650 or C270_RS04450

15. 2-methylpropionyl-ACPmalonyl-[acyl-carrier-protein] C-acyltransferase (decarboxylating) (3OAS2M3), EC 2.3.1.41
   2-methylpropionyl-ACP,isobutyryl-ACP + proton + Malonyl-[acyl-carrier protein] => 4-methyl-3-oxo-pentanoyl-ACP + acyl carrier protein + Carbon dioxide  (cytoplasm)
   Genes: (C270_RS07060 or C270_RS06670) and C270_RS06645

16. 4-methyl-3-oxo-pentanoyl-ACPNADP+ oxidoreductase (3OAR4M5), EC 1.1.1.100
   4-methyl-3-oxo-pentanoyl-ACP + proton + Nicotinamide adenine dinucleotide phosphate - reduced <=> 4-methyl-3-hydroxy-pentanoyl-ACP + Nicotinamide adenine dinucleotide phosphate  (cytoplasm)
   Genes: C270_RS04450 or C270_RS06650

17. 3-methylbutanoyl-ACPmalonyl-[acyl-carrier-protein] C-acyltransferase (decarboxylating) (3OAS3M4), EC 2.3.1.41
   3-methylbutanoyl-ACP,isovaleryl-ACP + proton + Malonyl-[acyl-carrier protein] => 5-methyl-3-oxo-hexanoyl-ACP + acyl carrier protein + Carbon dioxide  (cytoplasm)
   Genes: C270_RS06645 and (C270_RS07060 or C270_RS06670)

18. 5-methyl-3-oxo-hexanoyl-ACPNADP+ oxidoreductase (3OAR5M6), EC 1.1.1.100
   5-methyl-3-oxo-hexanoyl-ACP + proton + Nicotinamide adenine dinucleotide phosphate - reduced <=> 5-methyl-3-hydroxy-hexanoyl-ACP + Nicotinamide adenine dinucleotide phosphate  (cytoplasm)
   Genes: C270_RS06650 or C270_RS04450

19. 5-methyl-3-hydroxy-hexanoyl-ACP hydro-lyase (3HAD5M6), EC 4.2.1.59
   5-methyl-3-hydroxy-hexanoyl-ACP => 5-methyl-trans-hex-2-enoyl-ACP + Water  (cytoplasm)

20. 5-methyl-trans-hex-2-enoyl-ACPNAD+ oxidoreductase (A-specific) (EAR5M6x), EC 1.3.1.9
   5-methyl-trans-hex-2-enoyl-ACP + proton + Nicotinamide adenine dinucleotide - reduced => 5-methyl-hexanoyl-ACP + Nicotinamide adenine dinucleotide  (cytoplasm)

21. 5-methyl-hexanoyl-ACPmalonyl-[acyl-carrier-protein] C-acyltransferase (decarboxylating) (3OAS5M6), EC 2.3.1.41
   5-methyl-hexanoyl-ACP + proton + Malonyl-[acyl-carrier protein] => 7-methyl-3-oxo-octanoyl-ACP + acyl carrier protein + Carbon dioxide  (cytoplasm)
   Genes: C270_RS06645 and (C270_RS07060 or C270_RS06670)

22. 7-methyl-3-oxo-octanoyl-ACPNADP+ oxidoreductase (3OAR7M8), EC 1.1.1.100
   7-methyl-3-oxo-octanoyl-ACP + proton + Nicotinamide adenine dinucleotide phosphate - reduced <=> 7-methyl-3-hydroxy-octanoyl-ACP + Nicotinamide adenine dinucleotide phosphate  (cytoplasm)
   Genes: C270_RS04450 or C270_RS06650

23. 7-methyl-3-hydroxy-octanoyl-ACP hydro-lyase (3HAD7M8), EC 4.2.1.59
   7-methyl-3-hydroxy-octanoyl-ACP => 7-methyl-trans-oct-2-enoyl-ACP + Water  (cytoplasm)

24. 7-methyl-trans-oct-2-enoyl-ACPNAD+ oxidoreductase (A-specific) (EAR7M8x), EC 1.3.1.9
   7-methyl-trans-oct-2-enoyl-ACP + proton + Nicotinamide adenine dinucleotide - reduced => 7-methyl-octanoyl-ACP + Nicotinamide adenine dinucleotide  (cytoplasm)

25. 7-methyl-octanoyl-ACPmalonyl-[acyl-carrier-protein] C-acyltransferase (decarboxylating) (3OAS7M8), EC 2.3.1.41
   7-methyl-octanoyl-ACP + proton + Malonyl-[acyl-carrier protein] => 9-methyl-3-oxo-decanoyl-ACP + acyl carrier protein + Carbon dioxide  (cytoplasm)
   Genes: (C270_RS06670 or C270_RS07060) and C270_RS06645

26. 9-methyl-3-oxo-decanoyl-ACPNADP+ oxidoreductase (3OAR9M10), EC 1.1.1.100
   9-methyl-3-oxo-decanoyl-ACP + proton + Nicotinamide adenine dinucleotide phosphate - reduced <=> 9-methyl-3-hydroxy-decanoyl-ACP + Nicotinamide adenine dinucleotide phosphate  (cytoplasm)
   Genes: C270_RS04450 or C270_RS06650

27. 9-methyl-3-hydroxy-decanoyl-ACP hydro-lyase (3HAD9M10), EC 4.2.1.59
   9-methyl-3-hydroxy-decanoyl-ACP => 9-methyl-trans-dec-2-enoyl-ACP + Water  (cytoplasm)

28. 9-methyl-trans-dec-2-enoyl-ACPNAD+ oxidoreductase (A-specific) (EAR9M10x), EC 1.3.1.9
   9-methyl-trans-dec-2-enoyl-ACP + proton + Nicotinamide adenine dinucleotide - reduced => 9-methyl-decanoyl-ACP + Nicotinamide adenine dinucleotide  (cytoplasm)

29. 9-methyl-decanoyl-ACPmalonyl-[acyl-carrier-protein] C-acyltransferase (decarboxylating) (3OAS9M10), EC 2.3.1.41
   9-methyl-decanoyl-ACP + proton + Malonyl-[acyl-carrier protein] => 11-methyl-3-oxo-dodecanoyl-ACP + acyl carrier protein + Carbon dioxide  (cytoplasm)
   Genes: C270_RS06645 and (C270_RS06670 or C270_RS07060)

30. 11-methyl-3-oxo-dodecanoyl-ACPNADP+ oxidoreductase (3OAR11M12), EC 1.1.1.100
   11-methyl-3-oxo-dodecanoyl-ACP + proton + Nicotinamide adenine dinucleotide phosphate - reduced <=> 11-methyl-3-hydroxy-dodecanoyl-ACP + Nicotinamide adenine dinucleotide phosphate  (cytoplasm)
   Genes: C270_RS06650 or C270_RS04450

31. 11-methyl-3-hydroxy-dodecanoyl-ACP hydro-lyase (3HAD11M12), EC 4.2.1.59
   11-methyl-3-hydroxy-dodecanoyl-ACP => 11-methyl-trans-dodec-2-enoyl-ACP + Water  (cytoplasm)

32. 11-methyl-trans-dodec-2-enoyl-ACPNAD+ oxidoreductase (A-specific) (EAR11M12x), EC 1.3.1.9
   11-methyl-trans-dodec-2-enoyl-ACP + proton + Nicotinamide adenine dinucleotide - reduced => 11-methyl-dodecanoyl-ACP + Nicotinamide adenine dinucleotide  (cytoplasm)

33. 11-methyl-dodecanoyl-ACPmalonyl-[acyl-carrier-protein] C-acyltransferase (decarboxylating) (3OAS11M12), EC 2.3.1.41
   11-methyl-dodecanoyl-ACP + proton + Malonyl-[acyl-carrier protein] => 13-methyl-3-oxo-tetra-decanoyl-ACP + acyl carrier protein + Carbon dioxide  (cytoplasm)
   Genes: (C270_RS07060 or C270_RS06670) and C270_RS06645

34. 13-methyl-3-oxo-tetra-decanoyl-ACPNADP+ oxidoreductase (3OAR13M14), EC 1.1.1.100
   13-methyl-3-oxo-tetra-decanoyl-ACP + proton + Nicotinamide adenine dinucleotide phosphate - reduced <=> 13-methyl-3-hydroxy-tetra-decanoyl-ACP + Nicotinamide adenine dinucleotide phosphate  (cytoplasm)
   Genes: C270_RS06650 or C270_RS04450

35. 13-methyl-3-hydroxy-tetra-decanoyl-ACP hydro-lyase (3HAD13M14), EC 4.2.1.59
   13-methyl-3-hydroxy-tetra-decanoyl-ACP => 13-methyl-trans-tetra-dec-2-enoyl-ACP + Water  (cytoplasm)

36. 13-methyl-trans-tetra-dec-2-enoyl-ACPNAD+ oxidoreductase (A-specific) (EAR13M14x), EC 1.3.1.9
   13-methyl-trans-tetra-dec-2-enoyl-ACP + proton + Nicotinamide adenine dinucleotide - reduced => 13-methyl-tetra-decanoyl-ACP + Nicotinamide adenine dinucleotide  (cytoplasm)

37. 13-methyl-tetra-decanoyl-ACPmalonyl-[acyl-carrier-protein] C-acyltransferase (decarboxylating) (3OAS13M14), EC 2.3.1.41
   13-methyl-tetra-decanoyl-ACP + proton + Malonyl-[acyl-carrier protein] => 15-methyl-3-oxo-hexa-decanoyl-ACP + acyl carrier protein + Carbon dioxide  (cytoplasm)
   Genes: C270_RS06645 and (C270_RS06670 or C270_RS07060)

38. 15-methyl-3-oxo-hexa-decanoyl-ACPNADP+ oxidoreductase (3OAR15M16), EC 1.1.1.100
   15-methyl-3-oxo-hexa-decanoyl-ACP + proton + Nicotinamide adenine dinucleotide phosphate - reduced <=> 15-methyl-3-hydroxy-hexa-decanoyl-ACP + Nicotinamide adenine dinucleotide phosphate  (cytoplasm)
   Genes: C270_RS04450 or C270_RS06650

39. 15-methyl-3-hydroxy-hexa-decanoyl-ACP hydro-lyase (3HAD15M16), EC 4.2.1.59
   15-methyl-3-hydroxy-hexa-decanoyl-ACP => 15-methyl-trans-hexa-dec-2-enoyl-ACP + Water  (cytoplasm)

40. 15-methyl-trans-hexa-dec-2-enoyl-ACPNAD+ oxidoreductase (A-specific) (EAR15M16x), EC 1.3.1.9
   15-methyl-trans-hexa-dec-2-enoyl-ACP + proton + Nicotinamide adenine dinucleotide - reduced => 15-methyl-hexa-decanoyl-ACP + Nicotinamide adenine dinucleotide  (cytoplasm)

41. 4-methyl-3-oxo-hexanoyl-ACPmalonyl-[acyl-carrier-protein] C-acyltransferase (decarboxylating) (3OAS4M3O6), EC 2.3.1.41
   2-methylbutanoyl-ACP,2-methylbutyryl-ACP + proton + Malonyl-[acyl-carrier protein] => 4-methyl-3-oxo-hexanoyl-ACP + acyl carrier protein + Carbon dioxide  (cytoplasm)
   Genes: (C270_RS06670 or C270_RS07060) and C270_RS06645

42. 4-methyl-3-oxo-hexanoyl-ACPNADP+ oxidoreductase (3OAR4M6), EC 1.1.1.100
   4-methyl-3-oxo-hexanoyl-ACP + proton + Nicotinamide adenine dinucleotide phosphate - reduced <=> 4-methyl-3-hydroxy-hexanoyl-ACP + Nicotinamide adenine dinucleotide phosphate  (cytoplasm)
   Genes: C270_RS06650 or C270_RS04450

43. 4-methyl-3-hydroxy-hexanoyl-ACP hydro-lyase (3HAD4M6), EC 4.2.1.59
   4-methyl-3-hydroxy-hexanoyl-ACP => 4-methyl-trans-hex-2-enoyl-ACP + Water  (cytoplasm)

44. 4-methyl-trans-hex-2-enoyl-ACPNAD+ oxidoreductase (A-specific) (EAR4M6x), EC 1.3.1.9
   4-methyl-trans-hex-2-enoyl-ACP + proton + Nicotinamide adenine dinucleotide - reduced => 4-methyl-hexanoyl-ACP + Nicotinamide adenine dinucleotide  (cytoplasm)

45. 4-methyl-hexanoyl-ACPmalonyl-[acyl-carrier-protein] C-acyltransferase (decarboxylating) (3OAS4M6), EC 2.3.1.41
   4-methyl-hexanoyl-ACP + proton + Malonyl-[acyl-carrier protein] => 6-methyl-3-oxo-octanoyl-ACP + acyl carrier protein + Carbon dioxide  (cytoplasm)
   Genes: C270_RS06645 and (C270_RS07060 or C270_RS06670)

46. 6-methyl-3-oxo-octanoyl-ACPNADP+ oxidoreductase (3OAR6M8), EC 1.1.1.100
   6-methyl-3-oxo-octanoyl-ACP + proton + Nicotinamide adenine dinucleotide phosphate - reduced <=> 6-methyl-3-hydroxy-octanoyl-ACP + Nicotinamide adenine dinucleotide phosphate  (cytoplasm)
   Genes: C270_RS04450 or C270_RS06650

47. 6-methyl-3-hydroxy-octanoyl-ACP hydro-lyase (3HAD6M8), EC 4.2.1.59
   6-methyl-3-hydroxy-octanoyl-ACP => 6-methyl-trans-oct-2-enoyl-ACP + Water  (cytoplasm)

48. 6-methyl-trans-oct-2-enoyl-ACPNAD+ oxidoreductase (A-specific) (EAR6M8x), EC 1.3.1.9
   6-methyl-trans-oct-2-enoyl-ACP + proton + Nicotinamide adenine dinucleotide - reduced => 6-methyl-octanoyl-ACP + Nicotinamide adenine dinucleotide  (cytoplasm)

49. 6-methyl-octanoyl-ACPmalonyl-[acyl-carrier-protein] C-acyltransferase (decarboxylating) (3OAS6M8), EC 2.3.1.41
   6-methyl-octanoyl-ACP + proton + Malonyl-[acyl-carrier protein] => 8-methyl-3-oxo-decanoyl-ACP + acyl carrier protein + Carbon dioxide  (cytoplasm)
   Genes: (C270_RS07060 or C270_RS06670) and C270_RS06645

50. 8-methyl-3-oxo-decanoyl-ACPNADP+ oxidoreductase (3OAR8M10), EC 1.1.1.100
   8-methyl-3-oxo-decanoyl-ACP + proton + Nicotinamide adenine dinucleotide phosphate - reduced <=> 8-methyl-3-hydroxy-decanoyl-ACP + Nicotinamide adenine dinucleotide phosphate  (cytoplasm)
   Genes: C270_RS04450 or C270_RS06650

51. 8-methyl-3-hydroxy-decanoyl-ACP hydro-lyase (3HAD8M10), EC 4.2.1.59
   8-methyl-3-hydroxy-decanoyl-ACP => 8-methyl-trans-dec-2-enoyl-ACP + Water  (cytoplasm)

52. 8-methyl-trans-dec-2-enoyl-ACPNAD+ oxidoreductase (A-specific) (EAR8M10x), EC 1.3.1.9
   8-methyl-trans-dec-2-enoyl-ACP + proton + Nicotinamide adenine dinucleotide - reduced => 8-methyl-decanoyl-ACP + Nicotinamide adenine dinucleotide  (cytoplasm)

53. 8-methyl-decanoyl-ACPmalonyl-[acyl-carrier-protein] C-acyltransferase (decarboxylating) (3OAS8M10), EC 2.3.1.41
   8-methyl-decanoyl-ACP + proton + Malonyl-[acyl-carrier protein] => 10-methyl-3-oxo-dodecanoyl-ACP + acyl carrier protein + Carbon dioxide  (cytoplasm)
   Genes: (C270_RS06670 or C270_RS07060) and C270_RS06645

54. 10-methyl-3-oxo-dodecanoyl-ACPNADP+ oxidoreductase (3OAR10M12), EC 1.1.1.100
   10-methyl-3-oxo-dodecanoyl-ACP + proton + Nicotinamide adenine dinucleotide phosphate - reduced <=> 10-methyl-3-hydroxy-dodecanoyl-ACP + Nicotinamide adenine dinucleotide phosphate  (cytoplasm)
   Genes: C270_RS04450 or C270_RS06650

55. 10-methyl-3-hydroxy-dodecanoyl-ACP hydro-lyase (3HAD10M12), EC 4.2.1.59
   10-methyl-3-hydroxy-dodecanoyl-ACP => 10-methyl-trans-dodec-2-enoyl-ACP + Water  (cytoplasm)

56. 10-methyl-trans-dodec-2-enoyl-ACPNAD+ oxidoreductase (A-specific) (EAR10M12x), EC 1.3.1.9
   10-methyl-trans-dodec-2-enoyl-ACP + proton + Nicotinamide adenine dinucleotide - reduced => 10-methyl-dodecanoyl-ACP + Nicotinamide adenine dinucleotide  (cytoplasm)

57. 10-methyl-dodecanoyl-ACPmalonyl-[acyl-carrier-protein] C-acyltransferase (decarboxylating) (3OAS10M12), EC 2.3.1.41
   10-methyl-dodecanoyl-ACP + proton + Malonyl-[acyl-carrier protein] => 12-methyl-3-oxo-tetra-decanoyl-ACP + acyl carrier protein + Carbon dioxide  (cytoplasm)
   Genes: (C270_RS07060 or C270_RS06670) and C270_RS06645

58. 12-methyl-3-oxo-tetra-decanoyl-ACPNADP+ oxidoreductase (3OAR12M14), EC 1.1.1.100
   12-methyl-3-oxo-tetra-decanoyl-ACP + proton + Nicotinamide adenine dinucleotide phosphate - reduced <=> 12-methyl-3-hydroxy-tetra-decanoyl-ACP + Nicotinamide adenine dinucleotide phosphate  (cytoplasm)
   Genes: C270_RS04450 or C270_RS06650

59. 12-methyl-3-hydroxy-tetra-decanoyl-ACP hydro-lyase (3HAD12M14), EC 4.2.1.59
   12-methyl-3-hydroxy-tetra-decanoyl-ACP => 12-methyl-trans-tetra-dec-2-enoyl-ACP + Water  (cytoplasm)

60. 12-methyl-trans-tetra-dec-2-enoyl-ACPNAD+ oxidoreductase (A-specific) (EAR12M14x), EC 1.3.1.9
   12-methyl-trans-tetra-dec-2-enoyl-ACP + proton + Nicotinamide adenine dinucleotide - reduced => 12-methyl-tetra-decanoyl-ACP + Nicotinamide adenine dinucleotide  (cytoplasm)

61. 12-methyl-tetra-decanoyl-ACPmalonyl-[acyl-carrier-protein] C-acyltransferase (decarboxylating) (3OAS12M14), EC 2.3.1.41
   12-methyl-tetra-decanoyl-ACP + proton + Malonyl-[acyl-carrier protein] => 14-methyl-3-oxo-hexa-decanoyl-ACP + acyl carrier protein + Carbon dioxide  (cytoplasm)
   Genes: (C270_RS06670 or C270_RS07060) and C270_RS06645

62. 14-methyl-3-oxo-hexa-decanoyl-ACPNADP+ oxidoreductase (3OAR14M16), EC 1.1.1.100
   14-methyl-3-oxo-hexa-decanoyl-ACP + proton + Nicotinamide adenine dinucleotide phosphate - reduced <=> 14-methyl-3-hydroxy-hexa-decanoyl-ACP + Nicotinamide adenine dinucleotide phosphate  (cytoplasm)
   Genes: C270_RS06650 or C270_RS04450

63. 14-methyl-3-hydroxy-hexa-decanoyl-ACP hydro-lyase (3HAD14M16), EC 4.2.1.59
   14-methyl-3-hydroxy-hexa-decanoyl-ACP => 14-methyl-trans-hexa-dec-2-enoyl-ACP + Water  (cytoplasm)

64. 14-methyl-trans-hexa-dec-2-enoyl-ACPNAD+ oxidoreductase (A-specific) (EAR14M16x), EC 1.3.1.9
   14-methyl-trans-hexa-dec-2-enoyl-ACP + proton + Nicotinamide adenine dinucleotide - reduced => 14-methyl-hexa-decanoyl-ACP + Nicotinamide adenine dinucleotide  (cytoplasm)

65. 4-methyl-pentanoyl-ACPmalonyl-[acyl-carrier-protein] C-acyltransferase (decarboxylating) (3OAS4M5), EC 2.3.1.41
   4-methyl-pentanoyl-ACP + proton + Malonyl-[acyl-carrier protein] => 6-methyl-3-oxo-heptanoyl-ACP + acyl carrier protein + Carbon dioxide  (cytoplasm)
   Genes: (C270_RS06670 or C270_RS07060) and C270_RS06645

66. 6-methyl-3-oxo-heptanoyl-ACPNADP+ oxidoreductase (3OAR6M7), EC 1.1.1.100
   6-methyl-3-oxo-heptanoyl-ACP + proton + Nicotinamide adenine dinucleotide phosphate - reduced <=> 6-methyl-3-hydroxy-heptanoyl-ACP + Nicotinamide adenine dinucleotide phosphate  (cytoplasm)
   Genes: C270_RS06650 or C270_RS04450

67. 3-oxoacyl-[acyl-carrier-protein] synthase (n-C6:0) (3OAS60), EC 2.3.1.41
   Butyryl-ACP (n-C4:0ACP) + proton + Malonyl-[acyl-carrier protein] => 3-Oxohexanoyl-[acyl-carrier protein] + acyl carrier protein + Carbon dioxide  (cytoplasm)
   Genes: C270_RS06645 and (C270_RS07060 or C270_RS06670)

68. 3-oxoacyl-[acyl-carrier-protein] reductase (n-C6:0) (3OAR60), EC 1.1.1.100
   3-Oxohexanoyl-[acyl-carrier protein] + proton + Nicotinamide adenine dinucleotide phosphate - reduced <=> (R)-3-Hydroxyhexanoyl-[acyl-carrier protein] + Nicotinamide adenine dinucleotide phosphate  (cytoplasm)
   Genes: C270_RS04450 or C270_RS06650

69. 6-methyl-heptanoyl-ACPmalonyl-[acyl-carrier-protein] C-acyltransferase (decarboxylating) (3OAS6M7), EC 2.3.1.41
   6-methyl-heptanoyl-ACP + proton + Malonyl-[acyl-carrier protein] => 8-methyl-3-oxo-nonanoyl-ACP + acyl carrier protein + Carbon dioxide  (cytoplasm)
   Genes: C270_RS06645 and (C270_RS06670 or C270_RS07060)

70. 8-methyl-3-oxo-nonanoyl-ACPNADP+ oxidoreductase (3OAR8M9), EC 1.1.1.100
   8-methyl-3-oxo-nonanoyl-ACP + proton + Nicotinamide adenine dinucleotide phosphate - reduced <=> 8-methyl-3-hydroxy-nonanoyl-ACP + Nicotinamide adenine dinucleotide phosphate  (cytoplasm)
   Genes: C270_RS04450 or C270_RS06650

71. 3-oxoacyl-[acyl-carrier-protein] synthase (n-C8:0) (3OAS80), EC 2.3.1.41
   proton + Hexanoyl-ACP (n-C6:0ACP) + Malonyl-[acyl-carrier protein] => 3-Oxooctanoyl-[acyl-carrier protein] + acyl carrier protein + Carbon dioxide  (cytoplasm)
   Genes: C270_RS06645 and (C270_RS07060 or C270_RS06670)

72. 3-oxoacyl-[acyl-carrier-protein] reductase (n-C8:0) (3OAR80), EC 1.1.1.100
   3-Oxooctanoyl-[acyl-carrier protein] + proton + Nicotinamide adenine dinucleotide phosphate - reduced <=> (R)-3-Hydroxyoctanoyl-[acyl-carrier protein] + Nicotinamide adenine dinucleotide phosphate  (cytoplasm)
   Genes: C270_RS04450 or C270_RS06650

73. 8-methyl-nonanoyl-ACPmalonyl-[acyl-carrier-protein] C-acyltransferase (decarboxylating) (3OAS8M9), EC 2.3.1.41
   8-methyl-nonanoyl-ACP + proton + Malonyl-[acyl-carrier protein] => 10-methyl-3-oxo-undecanoyl-ACP + acyl carrier protein + Carbon dioxide  (cytoplasm)
   Genes: C270_RS06645 and (C270_RS06670 or C270_RS07060)

74. 10-methyl-3-oxo-undecanoyl-ACPNADP+ oxidoreductase (3OAR10M11), EC 1.1.1.100
   10-methyl-3-oxo-undecanoyl-ACP + proton + Nicotinamide adenine dinucleotide phosphate - reduced <=> 10-methyl-3-hydroxy-undecanoyl-ACP + Nicotinamide adenine dinucleotide phosphate  (cytoplasm)
   Genes: C270_RS04450 or C270_RS06650

75. beta-ketoacyl-ACP synthase (KAS14), EC 2.3.1.41
   Acetyl-ACP + proton + Malonyl-[acyl-carrier protein] => acyl carrier protein + Acetoacetyl-ACP + Carbon dioxide  (cytoplasm)
   Genes: (C270_RS06670 or C270_RS07060) and C270_RS06645

76. 3-oxoacyl-[acyl-carrier-protein] reductase (n-C4:0) (3OAR40), EC 1.1.1.100
   Acetoacetyl-ACP + proton + Nicotinamide adenine dinucleotide phosphate - reduced <=> (3R)-3-Hydroxyacyl-[acyl-carrier protein] + Nicotinamide adenine dinucleotide phosphate  (cytoplasm)
   Genes: C270_RS04450 or C270_RS06650

77. Fatty acid biosynthesis (n-C18:0) (C180SN)
   Acetoacetyl-ACP + 23 proton + 7 Malonyl-[acyl-carrier protein] + 16 Nicotinamide adenine dinucleotide phosphate - reduced => 7 acyl carrier protein + 7 Carbon dioxide + 8 Water + 16 Nicotinamide adenine dinucleotide phosphate + Octadecanoyl-ACP (n-C18:0ACP)  (cytoplasm)

Genes: C270_RS06650, C270_RS04450, C270_RS06670, C270_RS07060, C270_RS06645